Organism: Zea mays Ky21
Source: MaizeGDB_E2P2_Ky21 E2P2 pathway table (computationally predicted pathway/genome database)

Steps:
1. ATP + L-methionine + H2O => S-adenosyl-L-methionine + phosphate + diphosphate (EC 2.5.1.6)
   enzyme: methionine adenosyltransferase, encoded by Zm00031ab135550, Zm00031ab270190, Zm00031ab345750, Zm00031ab353960, Zm00031ab369210, Zm00031ab434900
   follows step 4
2. S-adenosyl-L-methionine + a demethylated methyl acceptor => S-adenosyl-L-homocysteine + a methylated methyl acceptor + H+ (EC 2.1.1)
   no enzyme is linked to this step in the database
3. S-adenosyl-L-homocysteine + H2O => L-homocysteine + adenosine (EC 3.3.1.1)
   enzyme: adenosylhomocysteinase, encoded by Zm00031ab176610
4. 5-methyltetrahydropteroyl tri-L-glutamate + L-homocysteine => tetrahydropteroyl tri-L-glutamate + L-methionine (EC 2.1.1.14)
   enzyme: 5-methyltetrahydropteroyltriglutamate--homocysteine S-methyltransferase, encoded by Zm00031ab033830, Zm00031ab054970, Zm00031ab227210

Genes (10): Zm00031ab135550, Zm00031ab270190, Zm00031ab345750, Zm00031ab353960, Zm00031ab369210, Zm00031ab434900, Zm00031ab176610, Zm00031ab033830, Zm00031ab054970, Zm00031ab227210

Pathway name: S-adenosyl-L-methionine cycle II

Identifier: PWY-5041
Synonyms: activated methyl cycle; SAM cycle
Pathway class: S-adenosyl-L-methionine Biosynthesis
Evidence in the reference record: computational

Summary (from the reference record of this pathway):
About 20% of methionine is used as a building block of proteins, and the rest of the methionine pool is converted to S-adenosyl-L-methionine (SAM) which is a methyl donor used for many cellular transmethylation reactions. Utilization of the methyl group of SAM is coupled by recycling of the homocysteinyl moiety and regeneration of methionine via the S-adenosyl-L-methionine cycle II (SAM cycle), also known as the activated methyl cycle. Within the SAM cycle, upon donating the methyl group, SAM is converted to S-adenosyl-L-homocysteine (SAH). SAH is then hydrolyzed to homocysteine by SAH hydrolase. The SAH hydrolase reaction is reversible and the equilibrium favors the synthesis of SAH not the hydrolysis of SAH. Thus removal of the hydrolysis products, homocysteine and adenosine, is critical to continual the SAM cycle, which is achieved by metabolizing homocysteine to methione via methione synthase. SAM is then regenerated from methionine to finish the cycle. The pathway is believed to occur universally in many organisms and is located in the cytosol[PMID 15024005]. The SAM cycle was shown to operate in young tea leaves where caffeine biosynthesis also occurs. The methyl group donated by SAM and the adenosine released from SAH were both incorporated to caffeine [PMID 11418110]. The methyl group is used in the three N-methylation steps of caffeine biosynthesis, whereas adenosine is one of the sources of the purine ring of caffeine.
